Organism: Turicibacter H121, genome GCF_001543345.1 (Erysipelotrichia); 9 of 23 orthologous groups of one pathway present.

- AroGA, 3-deoxy-D-arabino-heptulosonate 7-phosphate (DAHP) synthase (COG2876; EC 2.5.1.54): AT726_RS09845 (WP_068759498.1, 353 aa)
- AroB, 3-dehydroquinate synthetase (COG0337; EC 4.2.3.4): AT726_RS09575 (WP_068759478.1, 359 aa)
- AroQ, 3-dehydroquinate dehydratase (COG0757; EC 4.2.1.10): AT726_RS09300 (WP_055244439.1, 149 aa)
- AroE, Shikimate 5-dehydrogenase (COG0169; EC 1.1.1.25): AT726_RS09295 (WP_055244715.1, 286 aa)
- AroK, Shikimate kinase (COG0703; EC 2.7.1.71): AT726_RS10630 (WP_055305695.1, 166 aa)
- AroA, 5-enolpyruvylshikimate-3-phosphate synthase (COG0128; EC 2.5.1.19): AT726_RS09580 (WP_055277637.1, 423 aa)
- AroC, Chorismate synthase (COG0082; EC 4.2.3.5): AT726_RS09570 (WP_068759477.1, 383 aa)
- PheA, Chorismate mutase (COG1605; EC 5.4.99.5): AT726_RS09845 (WP_068759498.1, 353 aa)
- TyrA, Prephenate dehydrogenase (COG0287; EC 1.3.1.12): AT726_RS05105 (WP_068759177.1, 279 aa)
Not found in this genome: AroG1 (COG0722), AroG2 (COG3200), AroD (COG0710), AroK2 (COG1685), AroH (COG4401), PheA2 (COG0077), TrpE (COG0147), PabA (COG0512), TrpD (COG0547), TrpF (COG0135), TrpC (COG0134), TrpA (COG0159), TrpB (COG0133), TrpB2 (COG1350)

Pathway or system: Aromatic amino acid biosynthesis.
